# Pentose phosphate pathway - Cyanobacterium sp. HL-69
KEGG pathway cyl00030
Organism: Cyanobacterium sp. HL-69 (Prokaryotes > Bacteria > Cyanobacteriota > Cyanobacterium)
Projected from a reference pathway through KEGG orthologs, so not all of it need apply to this organism.
Class: Metabolism > Carbohydrate metabolism

Pentose phosphate pathway (Pentose phosphate cycle) (module M00004, complete in this genome):
1. beta-D-Glucose 6-phosphate => D-Glucono-1,5-lactone 6-phosphate. beta-D-Glucose 6-phosphate + NADP+ <=> D-Glucono-1,5-lactone 6-phosphate + NADPH + H+ (R02736, EC 1.1.1.363, 1.1.1.49). Catalysed by glucose-6-phosphate 1-dehydrogenase: zwf (AA637_14510). Alternatively: beta-D-Glucose 6-phosphate + NAD+ <=> D-Glucono-1,5-lactone 6-phosphate + NADH + H+ (R10907, EC 1.1.1.363). Catalysed by glucose-6-phosphate 1-dehydrogenase: zwf.
2. D-Glucono-1,5-lactone 6-phosphate => 6-Phospho-D-gluconate. D-Glucono-1,5-lactone 6-phosphate + H2O <=> 6-Phospho-D-gluconate (R02035, EC 3.1.1.31). Catalysed by 6-phosphogluconolactonase: pgl (AA637_05500).
3. 6-Phospho-D-gluconate => D-Ribulose 5-phosphate. 6-Phospho-D-gluconate + NADP+ <=> D-Ribulose 5-phosphate + CO2 + NADPH + H+ (R01528, EC 1.1.1.44). Catalysed by 6-phosphogluconate dehydrogenase: gnd (AA637_05100). Alternatively: 6-Phospho-D-gluconate + NAD+ <=> D-Ribulose 5-phosphate + CO2 + NADH + H+ (R10221, EC 1.1.1.343). Catalysed by 6-phosphogluconate dehydrogenase: gnd.
4. D-Ribulose 5-phosphate <=> D-Xylulose 5-phosphate (R01529, EC 5.1.3.1). Catalysed by ribulose-phosphate 3-epimerase: rpe (AA637_01085).
5. From the product of step 3: D-Ribulose 5-phosphate <=> D-Ribose 5-phosphate. D-Ribose 5-phosphate <=> D-Ribulose 5-phosphate (R01056, EC 5.3.1.6). Catalysed by ribose 5-phosphate isomerase A: rpiA (AA637_13230).
6. D-Ribose 5-phosphate + D-Xylulose 5-phosphate <=> Sedoheptulose 7-phosphate + D-Glyceraldehyde 3-phosphate. Sedoheptulose 7-phosphate + D-Glyceraldehyde 3-phosphate <=> D-Ribose 5-phosphate + D-Xylulose 5-phosphate (R01641, EC 2.2.1.1). Catalysed by transketolase: tktA (AA637_07750).
7. Sedoheptulose 7-phosphate + D-Glyceraldehyde 3-phosphate <=> D-Erythrose 4-phosphate + D-Fructose 6-phosphate (R08575, EC 2.2.1.2). Catalysed by transaldolase: talA (AA637_02260).
8. D-Erythrose 4-phosphate + D-Xylulose 5-phosphate <=> D-Fructose 6-phosphate + D-Glyceraldehyde 3-phosphate. D-Fructose 6-phosphate + D-Glyceraldehyde 3-phosphate <=> D-Erythrose 4-phosphate + D-Xylulose 5-phosphate (R01067, EC 2.2.1.1). Catalysed by transketolase: tktA.
9. D-Fructose 6-phosphate <=> alpha-D-Glucose 6-phosphate. alpha-D-Glucose 6-phosphate <=> D-Fructose 6-phosphate (R13199, EC 5.3.1.9). Catalysed by glucose-6-phosphate isomerase: pgi (AA637_04945).
10. alpha-D-Glucose 6-phosphate <=> beta-D-Glucose 6-phosphate (R02739, EC 5.3.1.9). Catalysed by glucose-6-phosphate isomerase: pgi.

Formaldehyde assimilation, ribulose monophosphate pathway (module M00345, partly present):
1. D-Ribulose 5-phosphate + Formaldehyde <=> D-arabino-Hex-3-ulose 6-phosphate. Reaction R05338. No gene is listed for this step.
2. D-arabino-Hex-3-ulose 6-phosphate <=> D-Fructose 6-phosphate. Reaction R05339. No gene is listed for this step.
3. D-Fructose 6-phosphate => D-Fructose 1,6-bisphosphate. ATP + D-Fructose 6-phosphate <=> ADP + D-Fructose 1,6-bisphosphate (R00756, EC 2.7.1.11). Catalysed by ATP-dependent phosphofructokinase / diphosphate-dependent phosphofructokinase: pfkA (AA637_02190).
4. D-Fructose 1,6-bisphosphate <=> D-Glyceraldehyde 3-phosphate. D-Fructose 1,6-bisphosphate <=> Glycerone phosphate + D-Glyceraldehyde 3-phosphate (R01068, EC 4.1.2.13). Catalysed by fructose-bisphosphate aldolase, class II: fbaA (AA637_04930).

Further reactions:
  2-Dehydro-3-deoxy-6-phospho-D-gluconate <=> D-Glyceraldehyde 3-phosphate + Pyruvate (R05605, EC 4.1.2.14). Catalysed by 2-dehydro-3-deoxyphosphogluconate aldolase / (4S)-4-hydroxy-2-oxoglutarate aldolase: eda (AA637_09605).
  D-Ribose 5-phosphate <=> 5-Phospho-alpha-D-ribose 1-diphosphate. ATP + D-Ribose 5-phosphate <=> AMP + 5-Phospho-alpha-D-ribose 1-diphosphate (R01049, EC 2.7.6.1). Catalysed by ribose-phosphate pyrophosphokinase: prsA (AA637_08300).
  D-Xylulose 5-phosphate => D-Glyceraldehyde 3-phosphate. D-Xylulose 5-phosphate + Orthophosphate <=> Acetyl phosphate + D-Glyceraldehyde 3-phosphate + H2O (R01621, EC 4.1.2.9). Catalysed by xylulose-5-phosphate/fructose-6-phosphate phosphoketolase: xfp (AA637_02835).
  D-Fructose 6-phosphate <=> D-Fructose 1,6-bisphosphate. Diphosphate + D-Fructose 6-phosphate <=> Orthophosphate + D-Fructose 1,6-bisphosphate (R00764, EC 2.7.1.90). Catalysed by ATP-dependent phosphofructokinase / diphosphate-dependent phosphofructokinase: pfkA.
  D-Fructose 1,6-bisphosphate => D-Fructose 6-phosphate. D-Fructose 1,6-bisphosphate + H2O <=> D-Fructose 6-phosphate + Orthophosphate (R00762, EC 3.1.3.11). Catalysed by fructose-1,6-bisphosphatase I: fbp (AA637_06575); fructose-1,6-bisphosphatase II / sedoheptulose-1,7-bisphosphatase: glpX (AA637_03500).
  alpha-D-Glucose 6-phosphate <=> beta-D-Fructose 6-phosphate (R02740, EC 5.3.1.9). Catalysed by glucose-6-phosphate isomerase: pgi.
  alpha-D-Ribose 1-phosphate <=> D-Ribose 5-phosphate (R01057, EC 5.4.2.2). Catalysed by phosphoglucomutase: pgm (AA637_14220).
  2-Deoxy-D-ribose 5-phosphate <=> D-Glyceraldehyde 3-phosphate. 2-Deoxy-D-ribose 5-phosphate <=> D-Glyceraldehyde 3-phosphate + Acetaldehyde (R01066, EC 4.1.2.4). Catalysed by deoxyribose-phosphate aldolase: deoC (AA637_12810).

Modules complete in this genome:
  Pentose phosphate pathway (Pentose phosphate cycle) (M00004)
  PRPP biosynthesis, ribose-5P => PRPP (M00005)
  Pentose phosphate pathway, oxidative phase, glucose-6P => ribulose-5P (M00006)
  Pentose phosphate pathway, non-oxidative phase, fructose-6P => ribose-5P (M00007)
